A KEGG organism pathway
Organism: Mycobacterium marseillense (Prokaryotes > Bacteria > Actinomycetota > Mycobacterium)
The steps and any description are KEGG's general ones. This genome's genes are matched to them by orthology.

[Reaction sequence 1]
1. Decaprenol phosphate + UDP-N-acetyl-D-glucosamine => GlcNAc-pyrophosphoryldecaprenol. UDP-N-acetyl-D-glucosamine + Decaprenol phosphate <=> UMP + GlcNAc-pyrophosphoryldecaprenol (R12075, EC 2.7.8.35). Catalysed by UDP-GlcNAc:undecaprenyl-phosphate/decaprenyl-phosphate GlcNAc-1-phosphate transferase: CKJ54_06645.
2. GlcNAc-pyrophosphoryldecaprenol + dTDP-L-rhamnose => Rhamnosyl-N-acetyl-glucosaminyl-decaprenyl diphosphate. dTDP-L-rhamnose + GlcNAc-pyrophosphoryldecaprenol <=> dTDP + Rhamnosyl-N-acetyl-glucosaminyl-decaprenyl diphosphate (R12077, EC 2.4.1.289). Catalysed by N-acetylglucosaminyl-diphospho-decaprenol L-rhamnosyltransferase: CKJ54_19500.
3. Rhamnosyl-N-acetyl-glucosaminyl-decaprenyl diphosphate + UDP-alpha-D-galactofuranose => Glycolipid 3. UDP-alpha-D-galactofuranose + Rhamnosyl-N-acetyl-glucosaminyl-decaprenyl diphosphate <=> UDP + Glycolipid 3 (R12078, EC 2.4.1.287). Catalysed by rhamnopyranosyl-N-acetylglucosaminyl-diphospho-decaprenol beta-1,3/1,4-galactofuranosyltransferase: CKJ54_01135.
4. Glycolipid 3 => Glycolipid 4. UDP-alpha-D-galactofuranose + Glycolipid 3 <=> UDP + Glycolipid 4 (R12079, EC 2.4.1.287). Catalysed by rhamnopyranosyl-N-acetylglucosaminyl-diphospho-decaprenol beta-1,3/1,4-galactofuranosyltransferase: CKJ54_01135.
5. Glycolipid 4 => Glycolipid 5. UDP-alpha-D-galactofuranose + Glycolipid 4 <=> UDP + Glycolipid 5 (R12080, EC 2.4.1.288). Catalysed by galactofuranosylgalactofuranosylrhamnosyl-N-acetylglucosaminyl-diphospho-decaprenol beta-1,5/1,6-galactofuranosyltransferase: CKJ54_01000.

[Further reactions]
- AGP + Trehalose monomycolate => mAGP. Trehalose monomycolate + AGP <=> alpha,alpha-Trehalose + mAGP (R13278, EC 2.3.1.-). Catalysed by diacylglycerol O-acyltransferase / trehalose O-mycolyltransferase / mycolyltransferase Ag85: CKJ54_01020, CKJ54_23925, CKJ54_11975.

[Other genes on the map]
- CKJ54_01100: arabinofuranosyltransferase [K13686; EC 2.4.2.46]
- CKJ54_01015: hypothetical protein [K13687; EC 2.4.2.-]
- CKJ54_15880: hypothetical protein [K16647; EC 2.4.2.47]
- CKJ54_01075: arabinosyltransferase [K11385; EC 2.4.2.-]
- CKJ54_01070: arabinosyltransferase [K11386; EC 2.4.2.-]
- CKJ54_23030: hypothetical protein [K16648; EC 2.4.2.-]
- CKJ54_01150: hypothetical protein [K22902]

This pathway is Arabinogalactan biosynthesis - Mycobacterium - Mycobacterium marseillense.
KEGG pathway mmal00572
Class: Metabolism > Glycan biosynthesis and metabolism

[Modules complete in this genome]
- Galactofuranan biosynthesis, decaprenyl phosphate + UDP-GlcNAc (+ dTDP-Rha/UDP-Galf) => GL-5 (M00888)
